Purine metabolism - Citricoccus muralis
KEGG pathway cmua00230
Organism: Citricoccus muralis (Prokaryotes > Bacteria > Actinomycetota > Citricoccus)
The steps and any description are KEGG's general ones. This genome's genes are matched to them by orthology.
Class: Metabolism > Nucleotide metabolism

De novo purine biosynthesis, PRPP + glutamine => IMP (module M00048, complete in this genome):
1. 5-Phospho-alpha-D-ribose 1-diphosphate + L-Glutamine => 5-Phosphoribosylamine. 5-Phosphoribosylamine + Diphosphate + L-Glutamate <=> L-Glutamine + 5-Phospho-alpha-D-ribose 1-diphosphate + H2O (R01072, EC 2.4.2.14). Catalysed by amidophosphoribosyltransferase: purF (P8192_11560).
2. 5-Phosphoribosylamine => 5'-Phosphoribosylglycinamide. ATP + 5-Phosphoribosylamine + Glycine <=> ADP + Orthophosphate + 5'-Phosphoribosylglycinamide (R04144, EC 6.3.4.13). Catalysed by phosphoribosylamine---glycine ligase: purD (P8192_11520).
3. 5'-Phosphoribosylglycinamide => 5'-Phosphoribosyl-N-formylglycinamide. 10-Formyltetrahydrofolate + 5'-Phosphoribosylglycinamide <=> Tetrahydrofolate + 5'-Phosphoribosyl-N-formylglycinamide (R04325, EC 2.1.2.2). Catalysed by phosphoribosylglycinamide formyltransferase 1: purN (P8192_04145).
4. 5'-Phosphoribosyl-N-formylglycinamide => 2-(Formamido)-N1-(5'-phosphoribosyl)acetamidine. ATP + 5'-Phosphoribosyl-N-formylglycinamide + L-Glutamine + H2O <=> ADP + Orthophosphate + 2-(Formamido)-N1-(5'-phosphoribosyl)acetamidine + L-Glutamate (R04463, EC 6.3.5.3). Catalysed by phosphoribosylformylglycinamidine synthase subunit PurS: purS (P8192_02665); phosphoribosylformylglycinamidine synthase subunit PurQ / glutaminase: purQ (P8192_02660); phosphoribosylformylglycinamidine synthase subunit PurL: purL (P8192_02655).
5. 2-(Formamido)-N1-(5'-phosphoribosyl)acetamidine => Aminoimidazole ribotide. ATP + 2-(Formamido)-N1-(5'-phosphoribosyl)acetamidine <=> ADP + Orthophosphate + Aminoimidazole ribotide (R04208, EC 6.3.3.1). Catalysed by phosphoribosylformylglycinamidine cyclo-ligase: purM (P8192_11565).
6. Aminoimidazole ribotide => 5-Carboxyamino-1-(5-phospho-D-ribosyl)imidazole. ATP + Aminoimidazole ribotide + HCO3- <=> ADP + Orthophosphate + 5-Carboxyamino-1-(5-phospho-D-ribosyl)imidazole (R07404, EC 6.3.4.18). Catalysed by 5-(carboxyamino)imidazole ribonucleotide synthase: P8192_04560.
7. 5-Carboxyamino-1-(5-phospho-D-ribosyl)imidazole <=> 1-(5-Phospho-D-ribosyl)-5-amino-4-imidazolecarboxylate (R07405, EC 5.4.99.18). Catalysed by 5-(carboxyamino)imidazole ribonucleotide mutase: purE (P8192_04555).
8. 1-(5-Phospho-D-ribosyl)-5-amino-4-imidazolecarboxylate <=> 1-(5'-Phosphoribosyl)-5-amino-4-(N-succinocarboxamide)-imidazole. ATP + 1-(5-Phospho-D-ribosyl)-5-amino-4-imidazolecarboxylate + L-Aspartate <=> ADP + Orthophosphate + 1-(5'-Phosphoribosyl)-5-amino-4-(N-succinocarboxamide)-imidazole (R04591, EC 6.3.2.6). Catalysed by phosphoribosylaminoimidazole-succinocarboxamide synthase: P8192_11515.
9. 1-(5'-Phosphoribosyl)-5-amino-4-(N-succinocarboxamide)-imidazole <=> 1-(5'-Phosphoribosyl)-5-amino-4-imidazolecarboxamide. 1-(5'-Phosphoribosyl)-5-amino-4-(N-succinocarboxamide)-imidazole <=> Fumarate + 1-(5'-Phosphoribosyl)-5-amino-4-imidazolecarboxamide (R04559, EC 4.3.2.2). Catalysed by adenylosuccinate lyase: purB (P8192_13270).
10. 1-(5'-Phosphoribosyl)-5-amino-4-imidazolecarboxamide => 1-(5'-Phosphoribosyl)-5-formamido-4-imidazolecarboxamide. 10-Formyltetrahydrofolate + 1-(5'-Phosphoribosyl)-5-amino-4-imidazolecarboxamide <=> Tetrahydrofolate + 1-(5'-Phosphoribosyl)-5-formamido-4-imidazolecarboxamide (R04560, EC 2.1.2.3). Catalysed by phosphoribosylaminoimidazolecarboxamide formyltransferase / IMP cyclohydrolase: purH (P8192_04150).
11. 1-(5'-Phosphoribosyl)-5-formamido-4-imidazolecarboxamide <=> IMP. IMP + H2O <=> 1-(5'-Phosphoribosyl)-5-formamido-4-imidazolecarboxamide (R01127, EC 3.5.4.10). Catalysed by phosphoribosylaminoimidazolecarboxamide formyltransferase / IMP cyclohydrolase: purH.

Guanine ribonucleotide biosynthesis, IMP => GDP,GTP (module M00050, complete in this genome):
1. IMP => Xanthosine 5'-phosphate. IMP + NAD+ + H2O <=> Xanthosine 5'-phosphate + NADH + H+ (R01130, EC 1.1.1.205). Catalysed by IMP dehydrogenase: P8192_10315, guaB (P8192_10320).
2. Xanthosine 5'-phosphate => GMP. ATP + Xanthosine 5'-phosphate + Ammonia <=> AMP + Diphosphate + GMP (R01230, EC 6.3.5.2). Catalysed by GMP synthase (glutamine-hydrolysing): P8192_03195, guaA (P8192_10300). Alternatively: ATP + Xanthosine 5'-phosphate + L-Glutamine + H2O <=> AMP + Diphosphate + GMP + L-Glutamate (R01231, EC 6.3.5.2). Catalysed by GMP synthase (glutamine-hydrolysing): P8192_03195, guaA.
3. GMP <=> GDP. ATP + GMP <=> ADP + GDP (R00332, EC 2.7.4.8). Catalysed by guanylate kinase: gmk (P8192_08260).
4. GDP <=> GTP. ATP + GDP <=> ADP + GTP (R00330, EC 2.7.4.6). Catalysed by nucleoside-diphosphate kinase: ndk (P8192_07100).

Adenine ribonucleotide biosynthesis, IMP => ADP,ATP (module M00049, complete in this genome):
1. IMP => N6-(1,2-Dicarboxyethyl)-AMP. GTP + IMP + L-Aspartate <=> GDP + Orthophosphate + N6-(1,2-Dicarboxyethyl)-AMP (R01135, EC 6.3.4.4). Catalysed by adenylosuccinate synthase: P8192_01990.
2. N6-(1,2-Dicarboxyethyl)-AMP => AMP. N6-(1,2-Dicarboxyethyl)-AMP <=> Fumarate + AMP (R01083, EC 4.3.2.2). Catalysed by adenylosuccinate lyase: purB.
3. AMP <=> ADP. ATP + AMP <=> 2 ADP (R00127, EC 2.7.4.3). Catalysed by adenylate kinase: P8192_10555.
4. ADP <=> ATP. ATP + NDP <=> ADP + Nucleoside triphosphate (R00331, EC 2.7.4.6). Catalysed by nucleoside-diphosphate kinase: ndk.

Deoxyribonucleotide biosynthesis, ADP/GDP/CDP/UDP => dATP/dGTP/dCTP/dUTP (module M00053, complete in this genome):
1. ADP => dADP. dADP + Thioredoxin disulfide + H2O <=> Thioredoxin + ADP (R02017, EC 1.17.4.1). Catalysed by ribonucleoside-diphosphate reductase alpha chain: nrdE (P8192_07210); ribonucleoside-diphosphate reductase beta chain: nrdF (P8192_07215).
2. dADP <=> dATP. ATP + dADP <=> ADP + dATP (R01137, EC 2.7.4.6). Catalysed by nucleoside-diphosphate kinase: ndk.
3. New starting compound: GDP => dGDP. dGDP + Thioredoxin disulfide + H2O <=> GDP + Thioredoxin (R02019, EC 1.17.4.1). Catalysed by ribonucleoside-diphosphate reductase alpha chain: nrdE; ribonucleoside-diphosphate reductase beta chain: nrdF.
4. dGDP <=> dGTP. ATP + dGDP <=> ADP + dGTP (R01857, EC 2.7.4.6). Catalysed by nucleoside-diphosphate kinase: ndk.
5. New starting compound: CDP => dCDP. dCDP + Thioredoxin disulfide + H2O <=> Thioredoxin + CDP (R02024, EC 1.17.4.1). Catalysed by ribonucleoside-diphosphate reductase alpha chain: nrdE; ribonucleoside-diphosphate reductase beta chain: nrdF.
6. dCDP => dCTP. ATP + dCDP <=> ADP + dCTP (R02326, EC 2.7.4.6). Catalysed by nucleoside-diphosphate kinase: ndk.
7. New starting compound: UDP => dUDP. dUDP + Thioredoxin disulfide + H2O <=> Thioredoxin + UDP (R02018, EC 1.17.4.1). Catalysed by ribonucleoside-diphosphate reductase alpha chain: nrdE; ribonucleoside-diphosphate reductase beta chain: nrdF.
8. dUDP => dUTP. ATP + dUDP <=> ADP + dUTP (R02331, EC 2.7.4.6). Catalysed by nucleoside-diphosphate kinase: ndk.

Adenine ribonucleotide degradation, AMP => Urate (module M00958, partly present):
1. AMP => IMP. Reaction R00181. No gene is listed for this step.
2. IMP => Inosine. IMP + H2O <=> Inosine + Orthophosphate (R01126, EC 3.1.3.5). Catalysed by 5'-nucleotidase: P8192_05160.
3. From the substrate of step 1: AMP => Adenosine. AMP + H2O <=> Adenosine + Orthophosphate (R00183, EC 3.1.3.5). Catalysed by 5'-nucleotidase: P8192_05160.
4. Adenosine => Inosine. Adenosine + H2O <=> Inosine + Ammonia (R01560, EC 3.5.4.4). Catalysed by adenosine deaminase: P8192_04385; purine-nucleoside/S-methyl-5'-thioadenosine phosphorylase / adenosine deaminase: P8192_08745.
5. Inosine <=> Hypoxanthine. Inosine + Orthophosphate <=> Hypoxanthine + alpha-D-Ribose 1-phosphate (R01863, EC 2.4.2.1). Catalysed by purine-nucleoside phosphorylase: P8192_04900; purine-nucleoside/S-methyl-5'-thioadenosine phosphorylase / adenosine deaminase: P8192_08745.
6. Hypoxanthine => Xanthine. Reaction R01768 or R01769. No gene is listed for this step.
7. Xanthine => Urate. Reaction R02103 or R02107. No gene is listed for this step.

Guanine ribonucleotide degradation, GMP => Urate (module M00959, partly present):
1. GMP => Guanosine. GMP + H2O <=> Guanosine + Orthophosphate (R01227, EC 3.1.3.5). Catalysed by 5'-nucleotidase: P8192_05160.
2. Guanosine <=> Guanine. Guanosine + Orthophosphate <=> Guanine + alpha-D-Ribose 1-phosphate (R02147, EC 2.4.2.1). Catalysed by purine-nucleoside phosphorylase: P8192_04900; purine-nucleoside/S-methyl-5'-thioadenosine phosphorylase / adenosine deaminase: P8192_08745.
3. Guanine => Xanthine. Reaction R01676. No gene is listed for this step.
4. Xanthine => Urate. Reaction R02103 or R02107. No gene is listed for this step.

Further reactions:
* D-Ribose 5-phosphate => 5-Phospho-alpha-D-ribose 1-diphosphate. ATP + D-Ribose 5-phosphate <=> AMP + 5-Phospho-alpha-D-ribose 1-diphosphate (R01049, EC 2.7.6.1). Catalysed by ribose-phosphate pyrophosphokinase: P8192_04855.
* 1-(5'-Phosphoribosyl)-5-amino-4-imidazolecarboxamide <=> 5-Amino-4-imidazolecarboxyamide. 1-(5'-Phosphoribosyl)-5-amino-4-imidazolecarboxamide + Diphosphate <=> 5-Amino-4-imidazolecarboxyamide + 5-Phospho-alpha-D-ribose 1-diphosphate (R04378, EC 2.4.2.7). Catalysed by adenine phosphoribosyltransferase: P8192_09130.
* Hypoxanthine => IMP. IMP + Diphosphate <=> Hypoxanthine + 5-Phospho-alpha-D-ribose 1-diphosphate (R01132, EC 2.4.2.8). Catalysed by hypoxanthine phosphoribosyltransferase: hpt (P8192_01130).
* Adenine <=> Deoxyadenosine. Deoxyadenosine + Orthophosphate <=> Adenine + 2-Deoxy-D-ribose 1-phosphate (R02557, EC 2.4.2.1). Catalysed by purine-nucleoside phosphorylase: P8192_04900.
* dAMP <=> dADP. ATP + dAMP <=> ADP + dADP (R01547, EC 2.7.4.3). Catalysed by adenylate kinase: P8192_10555.
* dAMP <=> Deoxyadenosine. dAMP + H2O <=> Deoxyadenosine + Orthophosphate (R02088, EC 3.1.3.5). Catalysed by 5'-nucleotidase: P8192_05160.
* Deoxyadenosine => Deoxyinosine. Deoxyadenosine + H2O <=> Deoxyinosine + Ammonia (R02556, EC 3.5.4.4). Catalysed by adenosine deaminase: P8192_04385.
* Deoxyinosine <=> Hypoxanthine. Deoxyinosine + Orthophosphate <=> Hypoxanthine + 2-Deoxy-D-ribose 1-phosphate (R02748, EC 2.4.2.1). Catalysed by purine-nucleoside phosphorylase: P8192_04900.
* AMP <=> Adenine. AMP + Diphosphate <=> Adenine + 5-Phospho-alpha-D-ribose 1-diphosphate (R00190, EC 2.4.2.7). Catalysed by adenine phosphoribosyltransferase: P8192_09130.
* Adenosine <=> Adenine. Adenosine + Orthophosphate <=> Adenine + alpha-D-Ribose 1-phosphate (R01561, EC 2.4.2.1). Catalysed by purine-nucleoside phosphorylase: P8192_04900; purine-nucleoside/S-methyl-5'-thioadenosine phosphorylase / adenosine deaminase: P8192_08745.
* Xanthine => Xanthosine 5'-phosphate. Xanthosine 5'-phosphate + Diphosphate <=> Xanthine + 5-Phospho-alpha-D-ribose 1-diphosphate (R02142, EC 2.4.2.8). Catalysed by hypoxanthine phosphoribosyltransferase: hpt.
* Xanthosine 5'-phosphate => Xanthosine. Xanthosine 5'-phosphate + H2O <=> Xanthosine + Orthophosphate (R02719, EC 3.1.3.5). Catalysed by 5'-nucleotidase: P8192_05160.
* Xanthosine <=> Xanthine. Xanthosine + Orthophosphate <=> Xanthine + alpha-D-Ribose 1-phosphate (R02297, EC 2.4.2.1). Catalysed by purine-nucleoside phosphorylase: P8192_04900.
* Urea => HCO3- + Ammonia. Urea + 2 H2O <=> HCO3- + 2 Ammonia (R13420, EC 3.5.1.5). Catalysed by urease subunit alpha: ureC (P8192_02735); urease subunit beta: P8192_02730; urease subunit gamma: P8192_02725.
* ADP => P1,P4-Bis(5'-adenosyl)tetraphosphate. ADP + ATP <=> Orthophosphate + P1,P4-Bis(5'-adenosyl)tetraphosphate (R00126, EC 2.7.7.53). Catalysed by ATP adenylyltransferase: P8192_07270.
* ATP => 3',5'-Cyclic AMP. ATP <=> 3',5'-Cyclic AMP + Diphosphate (R00089, EC 4.6.1.1). Catalysed by adenylate cyclase: P8192_04985.
* 3',5'-Cyclic AMP => AMP. 3',5'-Cyclic AMP + H2O <=> AMP (R00191, EC 3.1.4.53). Catalysed by 3',5'-cyclic-AMP phosphodiesterase: P8192_10770.
* GMP => IMP. IMP + Ammonia + NADP+ <=> GMP + NADPH + H+ (R01134, EC 1.7.1.7). Catalysed by GMP reductase: P8192_06030.
* Guanine => GMP. GMP + Diphosphate <=> Guanine + 5-Phospho-alpha-D-ribose 1-diphosphate (R01229, EC 2.4.2.8). Catalysed by hypoxanthine phosphoribosyltransferase: hpt.
* dGTP => dGMP. dGTP + H2O <=> dGMP + Diphosphate (R01855, EC 3.6.1.-). Catalysed by XTP/dITP diphosphohydrolase: rdgB (P8192_06300).
* dGMP <=> Deoxyguanosine. dGMP + H2O <=> Deoxyguanosine + Orthophosphate (R01968, EC 3.1.3.5). Catalysed by 5'-nucleotidase: P8192_05160.
* dGMP <=> dGDP. ATP + dGMP <=> ADP + dGDP (R02090, EC 2.7.4.8). Catalysed by guanylate kinase: gmk.
* N6-Succino-2-amino-2'-deoxyadenylate => dZMP. N6-Succino-2-amino-2'-deoxyadenylate <=> dZMP + Fumarate (R12851, EC 4.3.2.2). Catalysed by adenylosuccinate lyase: purB.
* dZMP => dZDP. dZMP + ATP <=> dZDP + ADP (R12852, EC 2.7.4.8). Catalysed by guanylate kinase: gmk.
* dZDP => dZTP. dZDP + ATP <=> dZTP + ADP (R12853, EC 2.7.4.6). Catalysed by nucleoside-diphosphate kinase: ndk.
* Deoxyguanosine <=> Guanine. Deoxyguanosine + Orthophosphate <=> Guanine + 2-Deoxy-D-ribose 1-phosphate (R01969, EC 2.4.2.1). Catalysed by purine-nucleoside phosphorylase: P8192_04900.
* dGTP => Deoxyguanosine. dGTP + H2O <=> Deoxyguanosine + Triphosphate (R01856, EC 3.1.5.1). Catalysed by dGTPase: P8192_05255.
* GTP => Guanosine 3'-diphosphate 5'-triphosphate. ATP + GTP <=> AMP + Guanosine 3'-diphosphate 5'-triphosphate (R00429, EC 2.7.6.5). Catalysed by GTP diphosphokinase / guanosine-3',5'-bis(diphosphate) 3'-diphosphatase: P8192_08390; GTP pyrophosphokinase: P8192_14165.
* Guanosine 3'-diphosphate 5'-triphosphate <=> Guanosine 3',5'-bis(diphosphate). Guanosine 3'-diphosphate 5'-triphosphate + H2O <=> Guanosine 3',5'-bis(diphosphate) + Orthophosphate (R03409, EC 3.6.1.11, 3.6.1.40). Catalysed by exopolyphosphatase / guanosine-5'-triphosphate,3'-diphosphate pyrophosphatase: P8192_04415, P8192_11360.
* Guanosine 3',5'-bis(diphosphate) <=> GDP. Guanosine 3',5'-bis(diphosphate) + H2O <=> GDP + Diphosphate (R00336, EC 3.1.7.2). Catalysed by GTP diphosphokinase / guanosine-3',5'-bis(diphosphate) 3'-diphosphatase: P8192_08390.
* GTP => 3',5'-Cyclic GMP. GTP <=> 3',5'-Cyclic GMP + Diphosphate (R00434, EC 4.6.1.1). Catalysed by adenylate cyclase: P8192_04985.
* IDP <=> ITP. ATP + IDP <=> ADP + ITP (R00722, EC 2.7.4.6). Catalysed by nucleoside-diphosphate kinase: ndk.
* ITP => IMP. ITP + H2O <=> IMP + Diphosphate (R00720, EC 3.6.1.66). Catalysed by XTP/dITP diphosphohydrolase: rdgB.
* alpha-D-Ribose 1-phosphate <=> D-Ribose 5-phosphate (R01057, EC 5.4.2.2). Catalysed by phosphoglucomutase: pgm (P8192_01015).
* XTP => Xanthosine 5'-phosphate. XTP + H2O <=> Xanthosine 5'-phosphate + Diphosphate (R02720, EC 3.6.1.66). Catalysed by XTP/dITP diphosphohydrolase: rdgB.
* dIDP <=> dITP. ATP + dIDP <=> ADP + dITP (R03530, EC 2.7.4.6). Catalysed by nucleoside-diphosphate kinase: ndk.
* dITP => 2'-Deoxyinosine 5'-phosphate. dITP + H2O <=> 2'-Deoxyinosine 5'-phosphate + Diphosphate (R03531, EC 3.6.1.66). Catalysed by XTP/dITP diphosphohydrolase: rdgB.
* Adenylyl sulfate => P1,P4-Bis(5'-adenosyl)tetraphosphate. Adenylyl sulfate + ATP <=> Sulfate + P1,P4-Bis(5'-adenosyl)tetraphosphate (R01618, EC 2.7.7.53). Catalysed by ATP adenylyltransferase: P8192_07270.

Modules complete in this genome:
* De novo purine biosynthesis, PRPP + glutamine => IMP (M00048)
* Adenine ribonucleotide biosynthesis, IMP => ADP,ATP (M00049)
* Guanine ribonucleotide biosynthesis, IMP => GDP,GTP (M00050)
* Deoxyribonucleotide biosynthesis, ADP/GDP/CDP/UDP => dATP/dGTP/dCTP/dUTP (M00053)
* PRPP biosynthesis, ribose-5P => PRPP (M00005)
